A KEGG organism pathway
Organism: Brevibacillus borstelensis (Prokaryotes > Bacteria > Bacilli > Brevibacillus)
Derived from the reference map by orthology, which does not show that the pathway is active here.
Only part of this genome's gene assignments is listed here.

## Reaction sequence 1
(1) Pantothenate => D-4'-Phosphopantothenate. ATP + Pantothenate <=> ADP + D-4'-Phosphopantothenate (R03018, EC 2.7.1.33). Catalysed by type I pantothenate kinase: coaA (RFB14_19725).
(2) D-4'-Phosphopantothenate => (R)-4'-Phosphopantothenoyl-L-cysteine. CTP + D-4'-Phosphopantothenate + L-Cysteine <=> CMP + Diphosphate + (R)-4'-Phosphopantothenoyl-L-cysteine (R04231, EC 6.3.2.5). Catalysed by phosphopantothenoylcysteine decarboxylase / phosphopantothenate---cysteine ligase: coaBC (RFB14_10425).
(3) (R)-4'-Phosphopantothenoyl-L-cysteine => Pantetheine 4'-phosphate. (R)-4'-Phosphopantothenoyl-L-cysteine <=> Pantetheine 4'-phosphate + CO2 (R03269, EC 4.1.1.36). Catalysed by phosphopantothenoylcysteine decarboxylase / phosphopantothenate---cysteine ligase: coaBC.
(4) Pantetheine 4'-phosphate <=> Dephospho-CoA. ATP + Pantetheine 4'-phosphate <=> Diphosphate + Dephospho-CoA (R03035, EC 2.7.7.3). Catalysed by pantetheine-phosphate adenylyltransferase: coaD (RFB14_10830).
(5) Dephospho-CoA => CoA. ATP + Dephospho-CoA <=> ADP + CoA (R00130, EC 2.7.1.24). Catalysed by dephospho-CoA kinase: coaE (RFB14_19215).

## Reaction sequence 2
(1) Uracil <=> 5,6-Dihydrouracil. 5,6-Dihydrouracil + NAD+ <=> Uracil + NADH + H+ (R00977, EC 1.3.1.1). Catalysed by dihydropyrimidine dehydrogenase (NAD+) subunit PreA: preA (RFB14_12195).
(2) 5,6-Dihydrouracil => 3-Ureidopropionate. 5,6-Dihydrouracil + H2O <=> 3-Ureidopropionate (R02269, EC 3.5.2.2). Catalysed by dihydropyrimidinase: hydA (RFB14_12200).
(3) 3-Ureidopropionate => beta-Alanine. 3-Ureidopropionate + H2O <=> beta-Alanine + CO2 + Ammonia (R00905, EC 3.5.1.6). Catalysed by beta-ureidopropionase / N-carbamoyl-L-amino-acid hydrolase: RFB14_19625.
(4) New starting compound: Thymine => (R)-5,6-Dihydrothymine. (R)-5,6-Dihydrothymine + NAD+ <=> Thymine + NADH + H+ (R11026, EC 1.3.1.1). Catalysed by dihydropyrimidine dehydrogenase (NAD+) subunit PreA: preA.
(5) (R)-5,6-Dihydrothymine => (R)-3-Ureidoisobutyrate. (R)-5,6-Dihydrothymine + H2O <=> (R)-3-Ureidoisobutyrate (R03055, EC 3.5.2.2). Catalysed by dihydropyrimidinase: hydA.
(6) (R)-3-Ureidoisobutyrate => (R)-3-Amino-2-methylpropanoate. (R)-3-Ureidoisobutyrate + H2O <=> (R)-3-Amino-2-methylpropanoate + CO2 + Ammonia (R04666, EC 3.5.1.6). Catalysed by beta-ureidopropionase / N-carbamoyl-L-amino-acid hydrolase: RFB14_19625.

## Further reactions
  3-Methyl-2-oxobutanoic acid => 2-Dehydropantoate. 5,10-Methylenetetrahydrofolate + 3-Methyl-2-oxobutanoic acid + H2O <=> Tetrahydrofolate + 2-Dehydropantoate (R01226, EC 2.1.2.11). Catalysed by 3-methyl-2-oxobutanoate hydroxymethyltransferase: panB (RFB14_14440).
  (R)-Pantoate + beta-Alanine => Pantothenate. ATP + (R)-Pantoate + beta-Alanine <=> AMP + Diphosphate + Pantothenate (R02473, EC 6.3.2.1). Catalysed by pantoate--beta-alanine ligase: panC (RFB14_14435).
  CoA + Apo-[acyl-carrier protein] => Acyl-carrier protein + Adenosine 3',5'-bisphosphate. CoA + Apo-[acyl-carrier protein] <=> Adenosine 3',5'-bisphosphate + Acyl-carrier protein (R01625, EC 2.7.8.7). Catalysed by holo-[acyl-carrier protein] synthase: acpS (RFB14_23290).
  Pyruvate => (S)-2-Acetolactate. (S)-2-Acetolactate + CO2 <=> 2 Pyruvate (R00226, EC 2.2.1.6). Catalysed by acetolactate synthase I/II/III large subunit: ilvB (RFB14_18560); acetolactate synthase I/III small subunit: ilvN (RFB14_18555).
  (S)-2-Acetolactate => (R)-2,3-Dihydroxy-3-methylbutanoate. (R)-2,3-Dihydroxy-3-methylbutanoate + NADP+ <=> (S)-2-Acetolactate + NADPH + H+ (R04439, EC 1.1.1.86). Catalysed by ketol-acid reductoisomerase: ilvC (RFB14_18550).
  (R)-2,3-Dihydroxy-3-methylbutanoate => 3-Methyl-2-oxobutanoic acid. (R)-2,3-Dihydroxy-3-methylbutanoate <=> 3-Methyl-2-oxobutanoic acid + H2O (R04441, EC 4.2.1.9). Catalysed by dihydroxy-acid dehydratase: ilvD (RFB14_06805).
  Pantetheine => Pantetheine 4'-phosphate. ATP + Pantetheine <=> ADP + Pantetheine 4'-phosphate (R02971, EC 2.7.1.33). Catalysed by type I pantothenate kinase: coaA.
  N-((R)-Pantothenoyl)-L-cysteine => (R)-4'-Phosphopantothenoyl-L-cysteine. ATP + N-((R)-Pantothenoyl)-L-cysteine <=> ADP + (R)-4'-Phosphopantothenoyl-L-cysteine (R04391, EC 2.7.1.33). Catalysed by type I pantothenate kinase: coaA.

The pathway described above: Pantothenate and CoA biosynthesis - Brevibacillus borstelensis
KEGG pathway bbor00770
Class: Metabolism > Metabolism of cofactors and vitamins

## Modules complete in this genome
  Valine/isoleucine biosynthesis, pyruvate => valine / 2-oxobutanoate => isoleucine (M00019)
  Pyrimidine degradation, uracil => beta-alanine, thymine => 3-aminoisobutanoate (M00046)
  Pantothenate biosynthesis, valine/L-aspartate => pantothenate (M00119)
  Coenzyme A biosynthesis, pantothenate => CoA (M00120)
